MapMan bin: Protein biosynthesis > translation initiation > Pre-Initiation Complex (PIC) module > eIF3 mRNA-to-PIC binding complex > component eIF3b
Species: Medicago truncatula
Database: MapMan bin assignment (PLAZA 5.0)
Identifier: 17.4.1.3.2
Parent bin: Protein biosynthesis > translation initiation > Pre-Initiation Complex (PIC) module > eIF3 mRNA-to-PIC binding complex

Genes assigned to this bin (1):
- Medtr3g105430
